Organism: Phocaeicola coprocola. Proteins placed by automatic annotation (unreviewed entries).

Sub-pathway: agmatine from L-arginine
Step 1 of 1: arginine decarboxylase (EC 4.1.1.19). Genes: speA (DWY20_01550, A0A412GXW3)
  L-arginine + H(+) = agmatine + CO2 [RHEA:17641]

Pathway: agmatine biosynthesis (amine and polyamine biosynthesis) in Phocaeicola coprocola.
